Metabolic reprogramming in pancreatic cancer
Canis familiaris pathway, WikiPathways WP5220
This pathway was inferred from Homo sapiens pathway WP5220.gpml (WP5220_r134560) with a 98.0% conversion rate.
Classified as: hexosamine biosynthetic pathway; pancreatic cancer pathway; altered lipid metabolic pathway; citric acid cycle pathway; pentose phosphate pathway; pancreatic cancer; altered citric acid cycle pathway

This pathway model displays the interactions between KRAS and TP53 mutations and pancreatic cancer cells. As a consequence of these mutations, the cell undergoes reprogramming of glucose, lipid and amino acid metabolism, thereby affecting the pentose phosphate pathway (PPP), hexosamine biosynthetic pathway (HBP) and the tricarboxylic acid (TCA) cycle. The pathway curation is largely based on Figure 2 of the review article by Wang et al. in 2021 (https://doi.org/10.1038/s41392-021-00659-4).

Steps of the pathway (the order is not curated; it follows the arrows of the diagram):
1. glucose leads to glucose (catalysed by SLC2A1; Rhea 60377)
2. glucose is converted to alpha-D-Glucose 6-phosphate (catalysed by HK2, HK1; Rhea 17826)
3. alpha-D-Glucose 6-phosphate + NADP+ [extracellular region] is converted to D-Ribulose 5-phosphate [extracellular region] + NADPH [extracellular region] (Rhea 13678)
4. alpha-D-Glucose 6-phosphate is converted to D-Fructose 6-phosphate (catalysed by GPI; Rhea 11817)
5. D-Ribulose 5-phosphate [extracellular region] is converted to D-Xylulose 5-phosphate [extracellular region] (catalysed by RPE [extracellular region]; Rhea 13678)
6. D-Ribulose 5-phosphate [extracellular region] is converted to D-Ribose 5-phosphate [extracellular region] (catalysed by RPIA [extracellular region]; Rhea 14659)
7. D-Fructose 6-phosphate is converted to D-glucosamine 6-phosphate [extracellular region] (catalysed by GFPT1 [extracellular region]; Rhea 13238)
8. D-Fructose 6-phosphate is converted to D-Fructose 1,6-bisphosphate (catalysed by PFKL; Rhea 16110)
9. D-glucosamine 6-phosphate [extracellular region] is converted to AcGlcN6P [extracellular region] (catalysed by GNPNAT1 [extracellular region]; Rhea 10293)
10. AcGlcN6P [extracellular region] is converted to AcGlcN1P [extracellular region] (catalysed by PGM3 [extracellular region]; Rhea 23806)
11. AcGlcN1P [extracellular region] is converted to UDP-GlcNAc [extracellular region] (catalysed by UAP1 [extracellular region]; Rhea 13510)
12. D-Fructose 1,6-bisphosphate is converted to pyruvate (catalysed by PKM; dashed line)
13. pyruvate is converted to lactate (catalysed by LDHA; Rhea 23446)
14. pyruvate is converted to S-acetyl-CoA [mitochondria] (catalysed by PDHA1:DLD:DLAT:PDHB:PDHX complex; Rhea 28043)
15. lactate leads to lactate (catalysed by SLC16A1 (LOC119866851), SLC16A4; Rhea 34988)
16. lactate is converted to pyruvate (catalysed by LDHA; Rhea 23445)
17. lactate leads to lactate (catalysed by SLC16A1 (LOC119866851), SLC16A4; Rhea 34989)
18. S-acetyl-CoA [mitochondria] is converted to citrate [mitochondria] (catalysed by CS [mitochondria]; Rhea 16846)
19. citrate [mitochondria] leads to citrate
20. citrate [mitochondria] is converted to Oxoglutaric acid [mitochondria] (dashed line)
21. citrate is converted to S-acetyl-CoA (catalysed by ACLY; Rhea 21162)
22. S-acetyl-CoA is converted to HMG-CoA (catalysed by HMGCS2; Rhea 10189)
23. S-acetyl-CoA is converted to fatty acids (catalysed by FASN; Rhea 14994)
24. HMG-CoA is converted to cholesterol (catalysed by HMGCR)
25. cholesterol is converted to cholesterol esters [mitochondria] (catalysed by SOAT1; Rhea 17730)
26. Oxoglutaric acid [mitochondria] is converted to succinyl-CoA [mitochondria]
27. succinyl-CoA [mitochondria] is converted to Oxaloacetic acid [mitochondria] (dashed line)
28. Oxaloacetic acid [mitochondria] is converted to Aspartic acid [mitochondria] (catalysed by GOT2 [mitochondria]; Rhea 21826)
29. Oxaloacetic acid [mitochondria] is converted to citrate [mitochondria]
30. Aspartic acid [mitochondria] leads to Aspartic acid
31. Aspartic acid is converted to Oxaloacetic acid (catalysed by GOT1; Rhea 21825)
32. Oxaloacetic acid is converted to malates (catalysed by MDH1; Rhea 21434)
33. malates is converted to pyruvate (catalysed by ME1; Rhea 18254)
34. KRAS stimulates SLC2A1 (PMID 34219130, 34766124, 32122374)
35. TP53 stimulates SLC2A1 (PMID 34219130)
36. KRAS stimulates HK1 (PMID 34219130, 34766124, 32122374)
37. KRAS stimulates HK2 (PMID 34219130, 34766124, 32122374)
38. KRAS [extracellular region] stimulates RPE [extracellular region] (PMID 32122374)
39. KRAS [extracellular region] stimulates RPIA [extracellular region] (PMID 32122374)
40. KRAS stimulates PFKL (PMID 34219130, 34766124, 32122374)
41. KRAS [extracellular region] stimulates GFPT1 [extracellular region] (PMID 34219130, 34766124, 32122374)
42. KRAS stimulates MDH1 (PMID 32122374, 33117704)
43. KRAS stimulates ME1 (PMID 32122374, 33117704)
44. KRAS inhibits CARM1 (PMID 32122374, 33117704)
45. CARM1 inhibits MDH1
46. KRAS stimulates GOT1 (PMID 32122374, 33117704)
47. KRAS inhibits PDHX (PMID 32122374)
48. KRAS stimulates LDHA (PMID 34766124, 32122374)
49. KRAS [mitochondria] inhibits GLUD1 [mitochondria] (PMID 32122374)
50. glutamate [mitochondria] is converted to Oxoglutaric acid [mitochondria] (catalysed by GLUD1 [mitochondria]; Rhea 15134)
51. TP53 [mitochondria] stimulates GLS2 [mitochondria] (PMID 33117704)
52. TP53 stimulates SOAT1 (PMID 34766124)
53. KRAS stimulates SLC7A5 (PMID 33117704)
54. KRAS stimulates SLC1A5 (PMID 32122374, 33117704)
55. glutamine leads to glutamine (catalysed by SLC1A5; Rhea 68237)
56. glutamine is converted to glutamate [mitochondria] (catalysed by GLS2 [mitochondria]; Rhea 15890)
57. glutamate [mitochondria] is converted to Oxoglutaric acid [mitochondria] + NEAA [mitochondria] (catalysed by GPT [mitochondria]; Rhea 19455)
58. BCAA leads to BCAA (catalysed by SLC43A1, SLC7A5; Rhea 29704)
59. BCAA leads to BCAA [mitochondria]
60. BCAA [mitochondria] + Oxoglutaric acid [mitochondria] is converted to BCKA [mitochondria] + glutamate [mitochondria] (catalysed by BCAT2 [mitochondria]; Reactome R-HSA-70724)
61. BCKA [mitochondria] is converted to succinyl-CoA [mitochondria] (catalysed by TMEM91 [mitochondria])
62. LDL leads to fatty acids (catalysed by LDLR)
63. LDL leads to cholesterol (catalysed by LDLR)

Gene products (42): PFKL, MDH1, CARM1, HK2, SOAT1, GPT, SLC16A4, SLC43A1, PGM3, KRAS, HK1, HMGCS2, GFPT1, PKM, SLC2A1, LDHA, CS, ACLY, GLS2, GOT1, PDHA1, TMEM91, GLUD1, DLD, ME1, RPIA, GNPNAT1, LOC119866851, GOT2, HMGCR, FASN, UAP1, DLAT, PDHB, SLC1A5, LDLR, RPE, GPI, BCAT2, TP53, SLC7A5, PDHX

Small molecules: D-Ribulose 5-phosphate (CHEBI:17363), cholesterol esters (CHEBI:17002), BCKA (CHEBI:191197), D-Ribose 5-phosphate (CHEBI:17797), NADPH (CHEBI:16474), lactate (CHEBI:24996), NEAA (Wikidata Q9150056), D-Fructose 1,6-bisphosphate (CHEBI:16905), UDP-GlcNAc (CHEBI:16264), glucose (CHEBI:17234), fatty acids (CHEBI:35366), Aspartic acid (CHEBI:22660), NADP+ (CHEBI:18009), D-Xylulose 5-phosphate (CHEBI:16332), D-Fructose 6-phosphate (CHEBI:15946), LDL (CHEBI:39026), citrate (CHEBI:133748), S-acetyl-CoA (CHEBI:15351), Oxaloacetic acid (CHEBI:30744), AcGlcN1P (CHEBI:7125), BCAA (CHEBI:22918), cholesterol (CHEBI:16113), glutamine (CHEBI:28300), glutamate (CHEBI:14321), Oxoglutaric acid (CHEBI:30915), D-glucosamine 6-phosphate (CHEBI:58725), pyruvate (CHEBI:15361), succinyl-CoA (CHEBI:15380), malates (CHEBI:25115), HMG-CoA (CHEBI:15467), AcGlcN6P (CHEBI:15784), alpha-D-Glucose 6-phosphate (CHEBI:17665)

Diagram labels: PANCREATIC CANCER CELL; Legend; Mutated KRAS / p53; Pentose phosphate pathway; Oxidative; Nonoxidative; Hexosamine biosynthetic pathway; MITOCHONDRIA; TCA cycle
Notes on components:
- BCKA: Branched-chain keto acid (BCKA)
- PFKL: ATP-dependent 6-phosphofructokinase, liver type
- MDH1: Malate dehydrogenase, cytoplasmic
- CARM1: Histone-arginine methyltransferase CARM1
- SOAT1: Sterol O-acyltransferase 1
- GPT: Alanine aminotransferase 1
- NEAA: Full name: Non-Essential Amino Acids
- UDP-GlcNAc: Full name: UDP-N-acetyl-D-glucosamine
- SLC16A4: Monocarboxylate transporter 5
- SLC43A1: Large neutral amino acids transporter small subunit 3
- PGM3: Phosphoacetylglucosamine mutase
- HMGCS2: Hydroxymethylglutaryl-CoA synthase, mitochondrial
- GFPT1: Glutamine-fructose-6-phosphate aminotransferase [isomerizing] 1
- PKM: Pyruvate kinase PKM
- SLC2A1: Solute carrier family 2, facilitated glucose transporter member 1
- LDHA: L-lactate dehydrogenase A chain
- CS: Citrate synthase, mitochondrial
- AcGlcN1P: Full name: N-Acetyl-D-glucosamine 1-phosphate
- BCAA: Branched chain amino acids (Leu, Ile, Val)
- ACLY: ATP-citrate synthase
- GLS2: Glutaminase liver isoform, mitochondrial
- GOT1: Aspartate aminotransferase, cytoplasmic
- PDHA1: Pyruvate dehydrogenase E1 component subunit alpha, somatic form, mitochondrial
- TMEM91: 2-oxoisovalerate dehydrogenase subunit alpha, mitochondrial
- GLUD1: Glutamate dehydrogenase 1, mitochondrial
- DLD: Dihydrolipoyl dehydrogenase, mitochondrial
- ME1: NADP-dependent malic enzyme
- RPIA: Ribose-5-phosphate isomerase
- GNPNAT1: Glucosamine 6-phosphate N-acetyltransferase
- SLC16A1 (LOC119866851): Monocarboxylate transporter 1
- GOT2: Aspartate aminotransferase, mitochondrial
- HMGCR: 3-hydroxy-3-methylglutaryl-coenzyme A reductase
- FASN: Fatty acid synthase
- UAP1: UDP-N-acetylhexosamine pyrophosphorylase
- DLAT: Dihydrolipoyllysine-residue acetyltransferase component of pyruvate dehydrogenase complex, mitochondrial
- PDHB: Pyruvate dehydrogenase E1 component subunit beta, mitochondrial
- SLC1A5: Neutral amino acid transporter B(0)
- LDLR: Low-density lipoprotein receptor
- RPE: Ribulose-phosphate 3-epimerase
- GPI: Glucose-6-phosphate isomerase
- BCAT2: Branched-chain-amino-acid aminotransferase, mitochondrial
- AcGlcN6P: Full name: N-acetyl-D-glucosamine 6-phosphate
- SLC7A5: Large neutral amino acids transporter small subunit 1
- PDHX: Pyruvate dehydrogenase protein X component, mitochondrial
References:
- Xu R et al. (2020) Reprogramming of Amino Acid Metabolism in Pancreatic Cancer: Recent Advances and Therapeutic Strategies. Front Oncol. PMID 33117704
- Suzuki T et al. (2020) The biological role of metabolic reprogramming in pancreatic cancer. MedComm (2020). PMID 34766124
- Qin C et al. (2020) Metabolism of pancreatic cancer: paving the way to better anticancer strategies. Mol Cancer. PMID 32122374
- Wang S et al. (2021) The molecular biology of pancreatic adenocarcinoma: translational challenges and clinical perspectives. Signal Transduct Target Ther. PMID 34219130